A KEGG organism pathway
Organism: Metamycoplasma faucium (Prokaryotes > Bacteria > Mycoplasmatota > Metamycoplasma)
Projected from a reference pathway through KEGG orthologs, so not all of it need apply to this organism.
Only part of this genome's gene assignments is listed here.

Genes:
- dnaB (LQ356_00305): replicative DNA helicase [K02314; EC 5.6.2.3]
- dnaG (LQ356_02725): DNA primase [K02316; EC 2.7.7.101]
- dnaE (LQ356_03085): DNA polymerase III subunit alpha [K02337; EC 2.7.7.7]
- dnaN (LQ356_00010): DNA polymerase III subunit beta [K02338; EC 2.7.7.7]
- dnaX (LQ356_03115): DNA polymerase III subunit gamma/tau [K02343; EC 2.7.7.7]
- ruvB (LQ356_02680): holliday junction DNA helicase RuvB [K03551; EC 5.6.2.4]
- recA (LQ356_01920): recombination protein RecA [K03553]
- LQ356_00510: ATP-dependent helicase [K03657; EC 5.6.2.4]
- recU (LQ356_02330): recombination protein U [K03700]

Name of this pathway: Homologous recombination - Metamycoplasma faucium
KEGG pathway mfau03440
Class: Genetic Information Processing > Replication and repair
